AMP biosynthesis via de novo pathway in Streptococcus salivarius K12

Class: Purine metabolism. Proteins placed by automatic annotation (unreviewed entries).

Sub-pathway: AMP from IMP
Step 1 of 2: adenylosuccinate synthase (EC 6.3.4.4). Genes: purA (RSSL_01793, J7T5D4)
  IMP + L-aspartate + GTP = N(6)-(1,2-dicarboxyethyl)-AMP + GDP + phosphate + 2 H(+) [RHEA:15753]
Step 2 of 2: adenylosuccinate lyase (EC 4.3.2.2). Genes: RSSL_00285 (J7TGI4)
  N(6)-(1,2-dicarboxyethyl)-AMP = fumarate + AMP [RHEA:16853]
  (2S)-2-[5-amino-1-(5-phospho-beta-D-ribosyl)imidazole-4-carboxamido]succinate = 5-amino-1-(5-phospho-beta-D-ribosyl)imidazole-4-carboxamide + fumarate [RHEA:23920]
